A KEGG organism pathway
Organism: Candidatus Riesia pediculicola (Prokaryotes > Bacteria > Enterobacteria > Riesia)
Genes are placed on KEGG's reference pathway by orthology. The organism may not use every step.
Only part of this genome's gene assignments is listed here.

[Reaction sequence 1 (genes listed for only part of it)]
1) L-Aspartate => 4-Phospho-L-aspartate. ATP + L-Aspartate <=> ADP + 4-Phospho-L-aspartate (R00480, EC 2.7.2.4). Catalysed by aspartate kinase: RIEPE_0545.
2) 4-Phospho-L-aspartate => L-Aspartate 4-semialdehyde. L-Aspartate 4-semialdehyde + Orthophosphate + NADP+ <=> 4-Phospho-L-aspartate + NADPH + H+ (R02291, EC 1.2.1.11). Catalysed by aspartate-semialdehyde dehydrogenase: asd (RIEPE_0152).
3) L-Aspartate 4-semialdehyde => (2S,4S)-4-Hydroxy-2,3,4,5-tetrahydrodipicolinate. L-Aspartate 4-semialdehyde + Pyruvate <=> (2S,4S)-4-Hydroxy-2,3,4,5-tetrahydrodipicolinate + H2O (R10147, EC 4.3.3.7). Catalysed by 4-hydroxy-tetrahydrodipicolinate synthase: dapA (RIEPE_0147).
4) (2S,4S)-4-Hydroxy-2,3,4,5-tetrahydrodipicolinate => 2,3,4,5-Tetrahydrodipicolinate. 2,3,4,5-Tetrahydrodipicolinate + NAD+ + H2O <=> (2S,4S)-4-Hydroxy-2,3,4,5-tetrahydrodipicolinate + NADH + H+ (R04198, EC 1.17.1.8). Catalysed by 4-hydroxy-tetrahydrodipicolinate reductase: dapB (RIEPE_0556). Alternatively: 2,3,4,5-Tetrahydrodipicolinate + NADP+ + H2O <=> (2S,4S)-4-Hydroxy-2,3,4,5-tetrahydrodipicolinate + NADPH + H+ (R04199, EC 1.17.1.8). Catalysed by 4-hydroxy-tetrahydrodipicolinate reductase: dapB.
5) 2,3,4,5-Tetrahydrodipicolinate => N-Succinyl-2-L-amino-6-oxoheptanedioate. Succinyl-CoA + 2,3,4,5-Tetrahydrodipicolinate + H2O <=> CoA + N-Succinyl-2-L-amino-6-oxoheptanedioate (R04365, EC 2.3.1.117). Catalysed by 2,3,4,5-tetrahydropyridine-2,6-dicarboxylate N-succinyltransferase: dapD (RIEPE_0363).
6) N-Succinyl-2-L-amino-6-oxoheptanedioate <=> N-Succinyl-LL-2,6-diaminoheptanedioate. Reaction R04475.
7) N-Succinyl-LL-2,6-diaminoheptanedioate => LL-2,6-Diaminoheptanedioate. N-Succinyl-LL-2,6-diaminoheptanedioate + H2O <=> Succinate + LL-2,6-Diaminoheptanedioate (R02734, EC 3.5.1.18). Catalysed by succinyl-diaminopimelate desuccinylase: dapE (RIEPE_0181).
8) LL-2,6-Diaminoheptanedioate <=> meso-2,6-Diaminoheptanedioate (R02735, EC 5.1.1.7). Catalysed by diaminopimelate epimerase: dapF (RIEPE_0246).
9) meso-2,6-Diaminoheptanedioate => L-Lysine. Reaction R00451.

[Further reactions]
  meso-2,6-Diaminoheptanedioate => UDP-N-acetylmuramoyl-L-alanyl-gamma-D-glutamyl-meso-2,6-diaminopimelate. ATP + UDP-N-acetylmuramoyl-L-alanyl-D-glutamate + meso-2,6-Diaminoheptanedioate <=> ADP + Orthophosphate + UDP-N-acetylmuramoyl-L-alanyl-gamma-D-glutamyl-meso-2,6-diaminopimelate (R02788, EC 6.3.2.13). Catalysed by UDP-N-acetylmuramoyl-L-alanyl-D-glutamate--2,6-diaminopimelate ligase: RIEPE_0486.
  UDP-N-acetylmuramoyl-L-alanyl-gamma-D-glutamyl-meso-2,6-diaminopimelate => UDP-N-acetylmuramoyl-L-alanyl-D-glutamyl-6-carboxy-L-lysyl-D-alanyl-D-alanine. ATP + UDP-N-acetylmuramoyl-L-alanyl-gamma-D-glutamyl-meso-2,6-diaminopimelate + D-Alanyl-D-alanine <=> ADP + Orthophosphate + UDP-N-acetylmuramoyl-L-alanyl-D-glutamyl-6-carboxy-L-lysyl-D-alanyl-D-alanine (R04617, EC 6.3.2.10). Catalysed by UDP-N-acetylmuramoyl-tripeptide--D-alanyl-D-alanine ligase: RIEPE_0485.

The pathway described above: Lysine biosynthesis - Candidatus Riesia pediculicola
KEGG pathway rip00300
Class: Metabolism > Amino acid metabolism
